16S rRNA modification in Natrialba magadii ATCC 43099

Genome GCF_000025625.1 (Euryarchaeota); 6 of 16 orthologous groups present.

- RsmA, 16S rRNA A1518 and A1519 N6-dimethyltransferase RsmA/KsgA/DIM1 (COG0030; EC 2.1.1.182): NMAG_RS05235 (WP_004216951.1, 281 aa)
  adenosine(1518)/adenosine(1519) in 16S rRNA + 4 S-adenosyl-L-methionine = N(6)-dimethyladenosine(1518)/N(6)-dimethyladenosine(1519) in 16S rRNA + 4 S-adenosyl-L-homocysteine + 4 H(+)
- RsmB, 16S rRNA C967 or C1407 C5-methylase, RsmB/RsmF family (COG0144; EC 2.1.1.176): NMAG_RS03125 (WP_004216409.1, 302 aa)
  cytidine(967) in 16S rRNA + S-adenosyl-L-methionine = 5-methylcytidine(967) in 16S rRNA + S-adenosyl-L-homocysteine + H(+)
- Nop10, rRNA maturation protein Nop10 (COG2260): NMAG_RS20985 (WP_004215332.1, 60 aa)
- Tsr3, rRNA processing protein Tsr3, pseudoU aminocarboxypropyltransferase (COG2042; EC 2.5.1.-): NMAG_RS06905 (WP_004217245.1, 175 aa)
- GAR1, rRNA processing protein Gar1 (COG3277): NMAG_RS17425 (WP_004215792.1, 82 aa)
- RlmE, 16S rRNA U1369 methylase RlmE/FtsJ (COG0293): NMAG_RS09780 (WP_004267408.1, 273 aa)
Not found in this genome: RsmC (COG2813), RsmD (COG0742), RsmE (COG1385), RsmG (COG0357), RmsH (COG0275), RsmI (COG0313), RimM (COG0806), RsuA (COG1187), IMP4 (COG2136), YbeY (COG0319)
